# Histidine metabolism - Beta vulgaris (sugar beet)
KEGG pathway bvg00340
Organism: Beta vulgaris (sugar beet) (Eukaryotes > Plants > Eudicots > Goosefoot family)
Derived from the reference map by orthology, which does not show that the pathway is active here.
Class: Metabolism > Amino acid metabolism

[Histidine biosynthesis, PRPP => histidine (module M00026, complete in this genome)]
(1) 5-Phospho-alpha-D-ribose 1-diphosphate <=> 1-(5-Phospho-D-ribosyl)-ATP. 1-(5-Phospho-D-ribosyl)-ATP + Diphosphate <=> ATP + 5-Phospho-alpha-D-ribose 1-diphosphate (R01071, EC 2.4.2.17). Catalysed by ATP phosphoribosyltransferase: 104896709.
(2) 1-(5-Phospho-D-ribosyl)-ATP => Phosphoribosyl-AMP. 1-(5-Phospho-D-ribosyl)-ATP + H2O <=> Phosphoribosyl-AMP + Diphosphate (R04035, EC 3.6.1.31). Catalysed by phosphoribosyl-AMP cyclohydrolase / phosphoribosyl-ATP pyrophosphohydrolase: 104894029.
(3) Phosphoribosyl-AMP => 5-(5-Phospho-D-ribosylaminoformimino)-1-(5-phosphoribosyl)-imidazole-4-carboxamide. Phosphoribosyl-AMP + H2O <=> 5-(5-Phospho-D-ribosylaminoformimino)-1-(5-phosphoribosyl)-imidazole-4-carboxamide (R04037, EC 3.5.4.19). Catalysed by phosphoribosyl-AMP cyclohydrolase / phosphoribosyl-ATP pyrophosphohydrolase: 104894029.
(4) 5-(5-Phospho-D-ribosylaminoformimino)-1-(5-phosphoribosyl)-imidazole-4-carboxamide <=> N-(5'-Phospho-D-1'-ribulosylformimino)-5-amino-1-(5''-phospho-D-ribosyl)-4-imidazolecarboxamide (R04640, EC 5.3.1.16). Catalysed by phosphoribosylformimino-5-aminoimidazole carboxamide ribotide isomerase: 104901180.
(5) N-(5'-Phospho-D-1'-ribulosylformimino)-5-amino-1-(5''-phospho-D-ribosyl)-4-imidazolecarboxamide => D-erythro-1-(Imidazol-4-yl)glycerol 3-phosphate. N-(5'-Phospho-D-1'-ribulosylformimino)-5-amino-1-(5''-phospho-D-ribosyl)-4-imidazolecarboxamide + L-Glutamine <=> D-erythro-1-(Imidazol-4-yl)glycerol 3-phosphate + 1-(5'-Phosphoribosyl)-5-amino-4-imidazolecarboxamide + L-Glutamate (R04558, EC 4.3.2.10). Catalysed by imidazole glycerol-phosphate synthase: LOC104897872 (104897872).
(6) D-erythro-1-(Imidazol-4-yl)glycerol 3-phosphate => 3-(Imidazol-4-yl)-2-oxopropyl phosphate. D-erythro-1-(Imidazol-4-yl)glycerol 3-phosphate <=> 3-(Imidazol-4-yl)-2-oxopropyl phosphate + H2O (R03457, EC 4.2.1.19). Catalysed by imidazoleglycerol-phosphate dehydratase: 104893041.
(7) 3-(Imidazol-4-yl)-2-oxopropyl phosphate <=> L-Histidinol phosphate. L-Histidinol phosphate + 2-Oxoglutarate <=> 3-(Imidazol-4-yl)-2-oxopropyl phosphate + L-Glutamate (R03243, EC 2.6.1.9). Catalysed by histidinol-phosphate aminotransferase: LOC104893085 (104893085).
(8) L-Histidinol phosphate => L-Histidinol. L-Histidinol phosphate + H2O <=> L-Histidinol + Orthophosphate (R03013, EC 3.1.3.15). Catalysed by inositol-phosphate phosphatase / L-galactose 1-phosphate phosphatase / histidinol-phosphatase: 104907756, 104904312.
(9) L-Histidinol => L-Histidinal. L-Histidinol + NAD+ <=> L-Histidinal + NADH + H+ (R03012, EC 1.1.1.23). Catalysed by histidinol dehydrogenase: 104894930.
(10) L-Histidinal => L-Histidine. L-Histidinal + H2O + NAD+ <=> L-Histidine + NADH + H+ (R01163, EC 1.1.1.23). Catalysed by histidinol dehydrogenase: 104894930.

[Further reactions]
- Imidazole-4-acetaldehyde => Imidazole-4-acetate. Imidazole-4-acetaldehyde + NAD+ + H2O <=> Imidazole-4-acetate + NADH + H+ (R04065, EC 1.2.1.3). Catalysed by aldehyde dehydrogenase (NAD+): 104889977, 104890532, 104891026, 104897405, 104897407, 104897406, 104894249, 104895106; aldehyde dehydrogenase family 7 member A1: 104899742.
- Carnosine => beta-Alanyl-N(pi)-methyl-L-histidine. S-Adenosyl-L-methionine + Carnosine <=> S-Adenosyl-L-homocysteine + beta-Alanyl-N(pi)-methyl-L-histidine (R02144, EC 2.1.1.22). Catalysed by carnosine N-methyltransferase: LOC104902698 (104902698).

[Modules complete in this genome]
- Histidine biosynthesis, PRPP => histidine (M00026)
